Transport, Outer Membrane in Ornithinibacillus halophilus IBRC M 10683
Subsystem of EMBL GEMs Ornithinibacillus halophilus IBRC M 10683, a genome-scale metabolic model of Ornithinibacillus halophilus IBRC M 10683. It holds 12 reactions and 1 gene.
The model file names no subsystems; reactions are grouped by the subsystem or pathway that their identifiers have in BiGG, VMH, KEGG or MetaCyc, so a group may be only a fragment of its pathway.

1. Ketogluconate transport via diffusion  extracellular to periplasm
   2-Dehydro-D-gluconate [extracellular space] ⇌ 2-Dehydro-D-gluconate [periplasm]

2. 3-methylbutanoic acid transport via diffusion (extracellular to periplasm)
   3-Methylbutanoic acid [extracellular space] ⇌ 3-Methylbutanoic acid [periplasm]
   Genes: WP_072888440.1

3. 4-hydroxybenzaldehyde transport via diffusion (extracellular to periplasm)
   4-Hydroxybenzaldehyde [extracellular space] ⇌ 4-Hydroxybenzaldehyde [periplasm]
   Genes: WP_072888440.1

4. Benzaldehyde transport via diffusion (Extra-organism to periplasm)
   Benzaldehyde [periplasm] ⇌ Benzaldehyde [extracellular space]
   Genes: WP_072888440.1

5. Catechol transport via diffusion  extracellular to periplasm
   Catechol [extracellular space] ⇌ Catechol [periplasm]

6. Deoxyuridine transport via diffusion (extracellular to periplasm)
   Deoxyuridine [extracellular space] ⇌ Deoxyuridine [periplasm]

7. Guanine transport via diffusion (extracellular to periplasm)
   Guanine [extracellular space] ⇌ Guanine [periplasm]
   Genes: WP_072888440.1

8. 4-hydroxyphenylacetate transport via diffusion (extracellular to periplasm)
   4-Hydroxyphenylacetate [extracellular space] ⇌ 4-Hydroxyphenylacetate [periplasm]

9. Oxalate:Formate antiporter (extracellular to periplasm)
   Oxalate [extracellular space] ⇌ Oxalate [periplasm]
   Genes: WP_072888440.1

10. Protoheme transport irreversible out via diffusion (periplasm to extracellular)
   Protoheme [periplasm] → Protoheme [extracellular space]

11. Toluene  outer membrane porin transport
   Toluene [extracellular space] ⇌ Toluene [periplasm]
   Genes: WP_072888440.1

12. Tetradecenoate transport via facilitated irreversible diffusion (extracellular to periplasm)
   Tetradecenoate (n-C14:1) [extracellular space] → Tetradecenoate (n-C14:1) [periplasm]